MapMan bin: Protein homeostasis > ubiquitin-proteasome system > membrane-associated protein degradation > ER-associated protein degradation (ERAD) > HRD1 E3 ubiquitin ligase complex
Species: Aquilegia oxysepala
Database: MapMan bin assignment (PLAZA 5.0)
Identifier: 19.2.4.2.1
Parent bin: Protein homeostasis > ubiquitin-proteasome system > membrane-associated protein degradation > ER-associated protein degradation (ERAD)
Child terms with annotated genes: Protein homeostasis > ubiquitin-proteasome system > membrane-associated protein degradation > ER-associated protein degradation (ERAD) > HRD1 E3 ubiquitin ligase complex > E3 ubiquitin ligase component HRD1 (1); Protein homeostasis > ubiquitin-proteasome system > membrane-associated protein degradation > ER-associated protein degradation (ERAD) > HRD1 E3 ubiquitin ligase complex > E2 ubiquitin-conjugating component Ubc7/13/14 (3); Protein homeostasis > ubiquitin-proteasome system > membrane-associated protein degradation > ER-associated protein degradation (ERAD) > HRD1 E3 ubiquitin ligase complex > adaptor protein component HRD3 (3); Protein homeostasis > ubiquitin-proteasome system > membrane-associated protein degradation > ER-associated protein degradation (ERAD) > HRD1 E3 ubiquitin ligase complex > substrate recruitment component OS9 (1); Protein homeostasis > ubiquitin-proteasome system > membrane-associated protein degradation > ER-associated protein degradation (ERAD) > HRD1 E3 ubiquitin ligase complex > associated plant-specific component EBS7 (1); Protein homeostasis > ubiquitin-proteasome system > membrane-associated protein degradation > ER-associated protein degradation (ERAD) > HRD1 E3 ubiquitin ligase complex > associated plant-specific component PAWH (1)

Protein homeostasis > ubiquitin-proteasome system > membrane-associated protein degradation > ER-associated protein degradation (ERAD) > HRD1 E3 ubiquitin ligase complex > E3 ubiquitin ligase component HRD1 (1):
Aqoxy5G00370

Protein homeostasis > ubiquitin-proteasome system > membrane-associated protein degradation > ER-associated protein degradation (ERAD) > HRD1 E3 ubiquitin ligase complex > E2 ubiquitin-conjugating component Ubc7/13/14 (3):
Aqoxy4G02963, Aqoxy2G02061, Aqoxy2G01540

Protein homeostasis > ubiquitin-proteasome system > membrane-associated protein degradation > ER-associated protein degradation (ERAD) > HRD1 E3 ubiquitin ligase complex > adaptor protein component HRD3 (3):
Aqoxy3G00054, Aqoxy3G02431, Aqoxy3G00039

Protein homeostasis > ubiquitin-proteasome system > membrane-associated protein degradation > ER-associated protein degradation (ERAD) > HRD1 E3 ubiquitin ligase complex > substrate recruitment component OS9 (1):
Aqoxy7G03592

Protein homeostasis > ubiquitin-proteasome system > membrane-associated protein degradation > ER-associated protein degradation (ERAD) > HRD1 E3 ubiquitin ligase complex > associated plant-specific component EBS7 (1):
Aqoxy7G02787

Protein homeostasis > ubiquitin-proteasome system > membrane-associated protein degradation > ER-associated protein degradation (ERAD) > HRD1 E3 ubiquitin ligase complex > associated plant-specific component PAWH (1):
Aqoxy5G00459
